LY9
Organism: Homo sapiens
Evidence: text mining, prediction, high-throughput screens or automatic expansion of pathway diagrams; not curated as such by hand
Identifier: Q9HBG7
Protein name: T-lymphocyte surface antigen Ly-9

Text-mined or predicted regulation:
- TP53 (Cellular tumor antigen p53) regulates transcription of LY9 [PAZAR, DoRothEA confidence D; PMID 21394211]
- Transcription factors without a cited paper, each regulates transcription of LY9: CEBPA, CTCF, E2F1, EGR1, ETS1, FOXA1, TFAP2C [PAZAR, DoRothEA confidence D]; EP300 [ENCODE-distal]; FOS [JASPAR, PAZAR, DoRothEA confidence C]; MEF2A, MEF2C [ENCODE-proximal]